Glycerophospholipid metabolism in Siculibacillus lacustris

Class: Membrane lipid metabolism. Proteins placed by automatic annotation (unreviewed entries).

Member: glycerol-3-phosphate dehydrogenase [NAD(P)(+)] (EC 1.1.1.94); glycerol-3-phosphate dehydrogenase (NAD(+)) (EC 1.1.1.8). Genes: gpsA (EYW49_14525, A0A4V2KT94)
  sn-glycerol 3-phosphate + NAD(+) = dihydroxyacetone phosphate + NADH + H(+) [RHEA:11092]
  sn-glycerol 3-phosphate + NADP(+) = dihydroxyacetone phosphate + NADPH + H(+) [RHEA:11096]
